Pentose and glucuronate interconversions - Pseudomonas tolaasii
KEGG pathway ptol00040
Organism: Pseudomonas tolaasii (Prokaryotes > Bacteria > other Gammaproteobacteria > Pseudomonas)
Projected from a reference pathway through KEGG orthologs, so not all of it need apply to this organism.
Only part of this genome's gene assignments is listed here.
Class: Metabolism > Carbohydrate metabolism

Reactions:
- UDP-glucose <=> UDP-glucuronate. UDP-glucose + H2O + 2 NAD+ <=> UDP-glucuronate + 2 NADH + 2 H+ (R00286, EC 1.1.1.22). Catalysed by UDPglucose 6-dehydrogenase: I7845_14175.
- D-Xylulose <=> D-Xylulose 5-phosphate. ATP + D-Xylulose <=> ADP + D-Xylulose 5-phosphate (R01639, EC 2.7.1.17). Catalysed by xylulokinase: xylB (I7845_12275), xylB (I7845_15110), xylB (I7845_27390).
- D-Glucose 1-phosphate => UDP-glucose. UTP + D-Glucose 1-phosphate <=> Diphosphate + UDP-glucose (R00289, EC 2.7.7.9). Catalysed by UTP--glucose-1-phosphate uridylyltransferase: galU (I7845_14400).
- D-Ribulose 5-phosphate <=> D-Xylulose 5-phosphate (R01529, EC 5.1.3.1). Catalysed by ribulose-phosphate 3-epimerase: rpe (I7845_26175).
- D-Ribulose 1-phosphate <=> Glycerone phosphate + Glycolaldehyde (R12696, EC 4.1.2.17). Catalysed by L-fuculose-phosphate aldolase: I7845_06975.
